Organism: Crocosphaera chwakensis CCY0110. Proteins placed by automatic annotation (unreviewed entries).

Sub-pathway: pyridoxine 5'-phosphate from D-erythrose 4-phosphate
Step 4 of 5: 4-hydroxythreonine-4-phosphate dehydrogenase (EC 1.1.1.262). Genes: pdxA (CY0110_20785, A3IU44)
  4-(phosphooxy)-L-threonine + NAD(+) = 3-amino-2-oxopropyl phosphate + CO2 + NADH [RHEA:32275]

Pathway: pyridoxine 5'-phosphate biosynthesis (cofactor biosynthesis) in Crocosphaera chwakensis CCY0110.
